3,4-dihydroxybenzoate biosynthesis in Cutaneotrichosporon oleaginosum

Class: Aromatic compound metabolism. Proteins placed by automatic annotation (unreviewed entries).

Sub-pathway: 3,4-dihydroxybenzoate from 3-dehydroquinate
Step 1 of 2: 3-dehydroquinate dehydratase (EC 4.2.1.10). Genes: CC85DRAFT_281494 (A0A0J1BE91)
  3-dehydroquinate = 3-dehydroshikimate + H2O [RHEA:21096]
